Organism: Juglans regia. Proteins placed by automatic annotation (unreviewed entries).

Sub-pathway: lanosterol from farnesyl diphosphate
Step 1 of 3: squalene synthase (EC 2.5.1.21). Genes: LOC109006527 (A0A2I4GBT7)
  2 (2E,6E)-farnesyl diphosphate + NADPH + H(+) = squalene + 2 diphosphate + NADP(+) [RHEA:32295]
  2 (2E,6E)-farnesyl diphosphate + NADH + H(+) = squalene + 2 diphosphate + NAD(+) [RHEA:32299]
Step 1 of 3: squalene synthase (EC 2.5.1.21). Genes: LOC108986986 (A0A2I4E7I3)
  2 (2E,6E)-farnesyl diphosphate + NADH + H(+) = squalene + 2 diphosphate + NAD(+) [RHEA:32299]
  2 (2E,6E)-farnesyl diphosphate + NADPH + H(+) = squalene + 2 diphosphate + NADP(+) [RHEA:32295]
Step 2 of 3: squalene monooxygenase (EC 1.14.14.17). Genes: LOC108983035 (A0A2I4DSH3), LOC108987866 (A0A2I4EAM2), LOC108989032 (A0A2I4EF44), LOC109013467 (A0A2I4H4N7), LOC109022319 (A0A2I4HX65), LOC109003433 (A0A6P9EU57), LOC109001142 (A0A6P9F2L5)
  squalene + reduced [NADPH--hemoprotein reductase] + O2 = (S)-2,3-epoxysqualene + oxidized [NADPH--hemoprotein reductase] + H2O + H(+) [RHEA:25282]

Pathway: lanosterol biosynthesis (terpene metabolism) in Juglans regia.
